Organism: Candida dubliniensis CD36. Proteins placed by automatic annotation (unreviewed entries).

Other members. Genes: Cd36_34710 (B9WMV4)

Pathway: cellulose degradation (glycan metabolism) in Candida dubliniensis CD36.
